Solute transport > carrier-mediated transport > MFS superfamily > iron-regulated metal cation transporter (FPN)
Lupinus albus, MapMan bin assignment (PLAZA 5.0)

Identifier: 24.2.2.13
Parent bin: Solute transport > carrier-mediated transport > MFS superfamily

Genes assigned to this bin (3):
- Lalb_Chr13g0291391
- Lalb_Chr02g0147771
- Lalb_Chr06g0167461
